DTTP biosynthesis in Amycolatopsis decaplanina DSM 44594

Class: Pyrimidine metabolism. Proteins placed by automatic annotation (unreviewed entries).

Member: thymidylate synthase (FAD) (EC 2.1.1.148). Genes: thyX (H074_07264, M2YME4)
  dUMP + (6R)-5,10-methylene-5,6,7,8-tetrahydrofolate + NADPH + H(+) = dTMP + (6S)-5,6,7,8-tetrahydrofolate + NADP(+) [RHEA:29043]
